CTP biosynthesis via salvage pathway in Anoxybacillus mongoliensis

Class: Pyrimidine metabolism. Proteins placed by automatic annotation (unreviewed entries).

Sub-pathway: CTP from cytidine
Step 1 of 3: uridine/cytidine kinase (EC 2.7.1.48). Genes: udk (HNR43_000578, A0A7W8JCX5)
  uridine + ATP = UMP + ADP + H(+) [RHEA:16825]
  cytidine + ATP = CMP + ADP + H(+) [RHEA:24674]
